A KEGG organism pathway
Organism: Clostridium intestinale (Prokaryotes > Bacteria > Clostridia > Clostridium)
Derived from the reference map by orthology, which does not show that the pathway is active here.
Only part of this genome's gene assignments is listed here.

## Reaction sequence 1 (genes listed for only part of it)
(1) L-Glutamate => L-Glutamyl 5-phosphate. ATP + L-Glutamate <=> ADP + L-Glutamyl 5-phosphate (R00239, EC 2.7.2.11). Catalysed by glutamate 5-kinase: proB (HZF06_22385).
(2) L-Glutamyl 5-phosphate => L-Glutamate 5-semialdehyde. Reaction R03313.
(3) L-Glutamate 5-semialdehyde <=> (S)-1-Pyrroline-5-carboxylate. L-Glutamate 5-semialdehyde <=> (S)-1-Pyrroline-5-carboxylate + H2O (R03314). Non-enzymatic.
(4) (S)-1-Pyrroline-5-carboxylate <=> L-Proline. L-Proline + NADP+ <=> (S)-1-Pyrroline-5-carboxylate + NADPH + H+ (R01251, EC 1.5.1.2). Catalysed by pyrroline-5-carboxylate reductase: proC (HZF06_22735).

## Further reactions
* S-Adenosylmethioninamine + Putrescine => Spermidine. S-Adenosylmethioninamine + Putrescine <=> 5'-Methylthioadenosine + Spermidine (R01920, EC 2.5.1.16). Catalysed by spermidine synthase: speE (HZF06_15520).
* N-Acetylputrescine => N4-Acetylaminobutanal. N-Acetylputrescine + H2O + Oxygen <=> N4-Acetylaminobutanal + Ammonia + Hydrogen peroxide (R04025, EC 1.4.3.4). Catalysed by monoamine oxidase: HZF06_11075.
* (S)-1-Pyrroline-5-carboxylate <=> L-Proline. L-Proline + NAD+ <=> (S)-1-Pyrroline-5-carboxylate + NADH + H+ (R01248, EC 1.5.1.2). Catalysed by pyrroline-5-carboxylate reductase: proC.
* L-Arginine => L-Ornithine. L-Arginine + H2O <=> L-Ornithine + Urea (R00551, EC 3.5.3.1). Catalysed by arginase: rocF (HZF06_09045).
* Agmatine => N-Carbamoylputrescine. Agmatine + H2O <=> N-Carbamoylputrescine + Ammonia (R01416, EC 3.5.3.12). Catalysed by agmatine deiminase: aguA (HZF06_04005).
* N-Carbamoylputrescine => Putrescine. N-Carbamoylputrescine + H2O <=> Putrescine + CO2 + Ammonia (R01152, EC 3.5.1.53). Catalysed by N-carbamoylputrescine amidase: aguB (HZF06_04010).
* Putrescine => 4-Aminobutyraldehyde. Putrescine + 2-Oxoglutarate <=> 4-Aminobutyraldehyde + L-Glutamate (R01155, EC 2.6.1.82). Catalysed by putrescine aminotransferase: HZF06_02355.
* L-1-Pyrroline-3-hydroxy-5-carboxylate => Hydroxyproline. Hydroxyproline + NAD+ <=> L-1-Pyrroline-3-hydroxy-5-carboxylate + NADH + H+ (R03291, EC 1.5.1.2). Catalysed by pyrroline-5-carboxylate reductase: proC.
* L-1-Pyrroline-3-hydroxy-5-carboxylate => Hydroxyproline. Hydroxyproline + NADP+ <=> L-1-Pyrroline-3-hydroxy-5-carboxylate + NADPH + H+ (R03293, EC 1.5.1.2). Catalysed by pyrroline-5-carboxylate reductase: proC.
* L-erythro-4-Hydroxyglutamate => (4R)-4-Hydroxy-2-oxoglutarate. L-erythro-4-Hydroxyglutamate + 2-Oxoglutarate <=> (4R)-4-Hydroxy-2-oxoglutarate + L-Glutamate (R05052, EC 2.6.1.1). Catalysed by aspartate aminotransferase: HZF06_10775.

The pathway described above: Arginine and proline metabolism - Clostridium intestinale
KEGG pathway cint00330
Class: Metabolism > Amino acid metabolism

## Modules complete in this genome
* Proline biosynthesis, glutamate => proline (M00015)
